MapMan bin: RNA processing > messenger ribonucleoparticle (mRNP) export > TREX/THO mRNP trafficking complex > THO subcomplex > component THOC6
Species: Brassica oleracea
Database: MapMan bin assignment (PLAZA 5.0)
Identifier: 16.10.1.1.5
Parent bin: RNA processing > messenger ribonucleoparticle (mRNP) export > TREX/THO mRNP trafficking complex > THO subcomplex

Genes assigned to this bin (1):
- BolC7t40672H
